EMBL GEMs Hydrocarboniphaga effusa AP103: Alternate Carbon Metabolism
Organism: Hydrocarboniphaga effusa AP103
89 reactions and 89 genes.
The model file names no subsystems; reactions are grouped by the subsystem or pathway that their identifiers have in BiGG, VMH, KEGG or MetaCyc, so a group may be only a fragment of its pathway.

- H+ + Nicotinamide adenine dinucleotide - reduced + 2-Dehydro-D-gluconate -> D-Gluconate + Nicotinamide adenine dinucleotide in the cytosol. 2-dehydro-D-gluconate reductase (NADH), encoded by WP_007186179.1.
- 5-Dehydro-D-gluconate + H+ + Nicotinamide adenine dinucleotide phosphate - reduced <-> D-Gluconate + Nicotinamide adenine dinucleotide phosphate in the cytosol. 5-dehydro-D-gluconate reductase (EC 1.1.1.69), encoded by WP_007183649.1 or WP_040453024.1.
- ATP + D-Gluconate -> 6-Phospho-D-gluconate + ADP + H+ in the cytosol. Gluconokinase (EC 2.7.1.12), encoded by WP_007185338.1.
- H+ + Nicotinamide adenine dinucleotide phosphate - reduced + 2-Dehydro-D-gluconate -> D-Gluconate + Nicotinamide adenine dinucleotide phosphate in the cytosol. 2-dehydro-D-gluconate reductase (NADPH) (EC 1.1.1.215), encoded by WP_007186179.1.
- H2O + 2-Hydroxyhepta-2-4-dienedioate -> 2,4-Dihydroxyhept-2-enedioate in the cytosol. 2hh24dd hydratase, encoded by WP_007183563.1 or WP_007184065.1.
- 2,4-Dihydroxyhept-2-enedioate -> Pyruvate + Succinic semialdehyde in the cytosol. 2,4-dihydroxyhept-2-ene-1,7-dioic acid aldolase (EC 4.1.2.52), no gene assigned.
- Methylisocitrate <-> Pyruvate + Succinate in the cytosol. Methylisocitrate lyase (EC 4.1.3.30), encoded by WP_007183152.1.
- Propanoyl-CoA + Succinate -> Propionate (n-C3:0) + Succinyl-CoA in the cytosol. Propanoyl-CoA: succinate CoA-transferase (EC 2.8.3.1), encoded by WP_007184836.1 or WP_007185752.1.
- ATP + Coenzyme A + Propionate (n-C3:0) -> ADP + Phosphate + Propanoyl-CoA in the cytosol. Acetate-CoA ligase (ADP-forming) (EC 6.2.1.13), encoded by WP_007183771.1.
- H2O + Oxaloacetate + Propanoyl-CoA -> 2-Methylcitrate + Coenzyme A + H+ in the cytosol. 2-methylcitrate synthase (EC 2.3.3.5), encoded by WP_007183153.1.
- 2-Methylcitrate -> Cis-2-Methylaconitate + H2O in the cytosol. 2-methylcitrate dehydratase (EC 4.2.1.79), no gene assigned.
- Cis-2-Methylaconitate + H2O <-> Methylisocitrate in the cytosol. 2-methylisocitrate dehydratase (EC 4.2.1.99), encoded by WP_007183154.1 or WP_007187419.1 or WP_007187420.1.
- Succinyl-CoA -> (R)-Methylmalonyl-CoA in the cytosol. Methylmalonyl-CoA mutase (EC 5.4.99.2), no gene assigned.
- (R)-Methylmalonyl-CoA <-> (S)-Methylmalonyl-CoA in the cytosol. Methylmalonyl-CoA epimerase (EC 5.1.99.1), encoded by WP_007183711.1.
- 3-(3-hydroxy-phenyl)propionate + H+ + Nicotinamide adenine dinucleotide - reduced + O2 -> 3-(2,3-Dihydroxyphenyl)propanoate + H2O + Nicotinamide adenine dinucleotide in the cytosol. 3-(3-hydroxy-phenyl)propionate hydroxylase (EC 1.14.13.127), encoded by WP_007183682.1.
- 3-(2,3-Dihydroxyphenyl)propanoate + O2 -> H+ + 2-Hydroxy-6-oxonona-2,4-diene-1,9-dioate in the cytosol. 2,3-dihydroxypheylpropionate 1,2-dioxygenase (EC 1.13.11.16), no gene assigned.
- H2O + 2-Hydroxy-6-oxonona-2,4-diene-1,9-dioate -> H+ + 2-Oxopent-4-enoate + Succinate in the cytosol. 2-hydroxy-6-ketonona-2,4-dienedioic acid hydrolase (EC 3.7.1.14), encoded by WP_040455263.1.
- H2O + 2-Oxopent-4-enoate -> 4-Hydroxy-2-oxopentanoate in the cytosol. 2-oxopent-4-enoate hydratase (EC 4.2.1.80), encoded by WP_007183563.1 or WP_007183564.1.
- 4-Hydroxy-2-oxopentanoate -> Acetaldehyde + Pyruvate in the cytosol. 4-hydroxy-2-oxopentanoate aldolase (EC 4.1.3.39), encoded by WP_007183561.1 or WP_007184062.1 or WP_007187236.1.
- Acetaldehyde + H2O + Nicotinamide adenine dinucleotide -> Acetate + 2 H+ + Nicotinamide adenine dinucleotide - reduced in the cytosol. Aldehyde dehydrogenase (acetaldehyde, NAD) (EC 1.2.1.5), encoded by WP_007183907.1 or WP_007183913.1 or WP_007184417.1 or WP_007184695.1 or WP_007184735.1 or WP_007184810.1 or WP_007186291.1 or WP_007187160.1 or (WP_007184417.1 and WP_007184810.1).
- Acetaldehyde + H2O + Nicotinamide adenine dinucleotide phosphate -> Acetate + 2 H+ + Nicotinamide adenine dinucleotide phosphate - reduced in the cytosol. Aldehyde dehydrogenase (acetaldehyde, NADP) (EC 1.2.1.5), encoded by WP_007184417.1 or WP_007184735.1.
- D-Ribulose 5-phosphate <-> D-Arabinose 5-phosphate in the cytosol. Arabinose-5-phosphate isomerase (EC 5.3.1.13), encoded by WP_040454119.1.
- 1,4-alpha-D-glucan -> Maltohexaose in the cytosol. Alpha-amylase, encoded by WP_007185456.1.
- Maltose + Maltohexaose -> D-Glucose + Maltoheptaose in the cytosol. Amylomaltase (maltohexaose) (EC 2.4.1.25), encoded by WP_007184352.1.
- Maltoheptaose -> Maltopentaosyltrehalose in the cytosol. Maltooligosyltrehalose synthase (maltoheptaose), encoded by WP_007183387.1.
- H2O + Maltopentaosyltrehalose -> Maltopentaose + Trehalose in the cytosol. Maltooligosyltrehalose trehalohydrolase (maltopentaosyltrehalose), encoded by WP_007183388.1.
- Maltose + Maltopentaose -> D-Glucose + Maltohexaose in the cytosol. Amylomaltase (maltopentaose) (EC 2.4.1.25), encoded by WP_007184352.1.
- Maltohexaose -> Maltotetraosyltrehalose in the cytosol. Maltooligosyltrehalose synthase (maltohexaose), encoded by WP_007183387.1.
- H2O + Maltotetraosyltrehalose -> Maltotetraose + Trehalose in the cytosol. Maltooligosyltrehalose trehalohydrolase (maltotetraosyltrehalose), encoded by WP_007183388.1.
- Maltose + Maltotetraose -> D-Glucose + Maltopentaose in the cytosol. Amylomaltase (maltotetraose) (EC 2.4.1.25), encoded by WP_007184352.1.
- Maltopentaose -> Maltotriosyltrehalose in the cytosol. Maltooligosyltrehalose synthase (maltopentaose), encoded by WP_007183387.1.
- H2O + Maltotriosyltrehalose -> Maltotriose + Trehalose in the cytosol. Maltooligosyltrehalose trehalohydrolase (maltotriosyltrehalose), encoded by WP_007183388.1.
- Maltose + Maltotriose -> D-Glucose + Maltotetraose in the cytosol. Amylomaltase (maltotriose) (EC 2.4.1.25), encoded by WP_007184352.1.
- Maltotetraose -> Maltosyltrehalose in the cytosol. Maltooligosyltrehalose synthase (maltotetraose), encoded by WP_007183387.1.
- H2O + Maltosyltrehalose -> Maltose + Trehalose in the cytosol. Maltooligosyltrehalose trehalohydrolase (maltosyltrehalose), encoded by WP_007183388.1.
- Trehalose <-> Maltose in the cytosol. Maltose trehalose isomerase (EC 5.4.99.16), encoded by WP_007185113.1.
- H2O + Trehalose -> 2 D-Glucose in the cytosol. Alpha,alpha-trehalase (EC 3.2.1.28), encoded by WP_007185304.1.
- N-acetylmuramate 6-phosphate + H2O -> N-Acetyl-D-glucosamine 6-phosphate + D-Lactate in the cytosol. N-acetylmuramate 6-phosphate hydrolase (EC 4.2.1.126), no gene assigned.
- N-Acetyl-D-glucosamine 6-phosphate + H2O -> Acetate + D-Glucosamine 6-phosphate in the cytosol. N-acetylglucosamine-6-phosphate deacetylase (EC 3.5.1.25), encoded by WP_007187284.1.
- D-Glyceraldehyde + H+ + Nicotinamide adenine dinucleotide - reduced <-> Glycerol + Nicotinamide adenine dinucleotide in the cytosol. Alcohol dehydrogenase (glycerol) (EC 1.1.1.72), encoded by WP_007186390.1.
- ATP + Glycerol -> ADP + Glycerol 3-phosphate + H+ in the cytosol. Glycerol kinase (EC 2.7.1.30), encoded by WP_007184531.1.
- Glycerol 3-phosphate + Nicotinamide adenine dinucleotide phosphate <-> Dihydroxyacetone phosphate + H+ + Nicotinamide adenine dinucleotide phosphate - reduced in the cytosol. Glycerol-3-phosphate dehydrogenase (NADP) (EC 1.1.1.94), encoded by WP_007184670.1.
- D-Tagatose 1,6-biphosphate <-> Dihydroxyacetone phosphate + Glyceraldehyde 3-phosphate in the cytosol. Tagatose-bisphosphate aldolase (EC 4.1.2.40), no gene assigned.
- H2O + Nicotinamide adenine dinucleotide + Phenylacetaldehyde <-> 2 H+ + Nicotinamide adenine dinucleotide - reduced + Phenylacetic acid in the cytosol. Aldehyde dehydrogenase (phenylacetaldehyde, NAD) (EC 1.2.1.5), encoded by WP_007183907.1 or WP_007183967.1.
- ATP + Coenzyme A + Phenylacetic acid -> AMP + Phenylacetyl-CoA + Diphosphate in the cytosol. Phenylacetate-CoA ligase (EC 6.2.1.30), encoded by WP_007183869.1 or WP_050997603.1.
- H+ + Nicotinamide adenine dinucleotide phosphate - reduced + O2 + Phenylacetyl-CoA -> H2O + Nicotinamide adenine dinucleotide phosphate + Ring 1,2-epoxyphenylacetyl-CoA in the cytosol. Ring 1,2-phenylacetyl-CoA epoxidase (NADPH), no gene assigned.
- Ring 1,2-epoxyphenylacetyl-CoA <-> 2-oxepin-2(3H)-ylideneacetyl-CoA in the cytosol. Ring 1,2-epoxyphenylacetyl-CoA isomerase (oxepin-CoA forming), encoded by WP_007184700.1.
- 2-oxepin-2(3H)-ylideneacetyl-CoA + 2 H2O + Nicotinamide adenine dinucleotide phosphate -> 3-oxo-5,6-dehydrosuberyl-CoA + 2 H+ + Nicotinamide adenine dinucleotide phosphate - reduced in the cytosol. Oxepin-CoA hydrolase/ 3-oxo-5,6-dehydrosuberyl-CoA semialdehyde dehydrogenase (NADP+), encoded by WP_007184701.1.
- 3-oxo-5,6-dehydrosuberyl-CoA + Coenzyme A -> 2,3-dehydroadipyl-CoA + Acetyl-CoA in the cytosol. 3-oxo-5,6-dehydrosuberyl-CoA thiolase (EC 2.3.1.223), encoded by WP_007184696.1 and WP_007184700.1.
- 2,3-dehydroadipyl-CoA + H2O <-> (3S)-3-Hydroxyadipyl-CoA in the cytosol. 2,3-dehydroadipyl-CoA hydratase (EC 4.2.1.17), encoded by WP_007185002.1.
- (3S)-3-Hydroxyadipyl-CoA + Nicotinamide adenine dinucleotide <-> H+ + Nicotinamide adenine dinucleotide - reduced + 3-Oxoadipyl-CoA in the cytosol. 3-hydroxyadipyl-CoA dehydrogenase (NAD+) (EC 1.1.1.35), no gene assigned.
- H2O + Nicotinamide adenine dinucleotide phosphate + Propanal -> 2 H+ + Nicotinamide adenine dinucleotide phosphate - reduced + Propionate (n-C3:0) in the cytosol. Aldehyde dehydrogenase (propanal, NADP), encoded by WP_007184417.1 or WP_007184735.1.
- Butanal + H2O + Nicotinamide adenine dinucleotide -> Butyrate (n-C4:0) + 2 H+ + Nicotinamide adenine dinucleotide - reduced in the cytosol. Aldehyde dehydrogenase (butanal, NAD), encoded by WP_007184695.1 or WP_007184810.1.
- Butanal + H2O + Ferredoxin (oxidized form 4:2) <-> Butyrate (n-C4:0) + 3 H+ + Ferredoxin (reduced form 4:2) in the cytosol. Butyraldehyde:ferredoxin oxidoreductase, no gene assigned.
- (S)-3-Methyl-2-oxopentanoate + Coenzyme A + Ferredoxin (oxidized form 4:2) <-> CO2 + H+ + 2-Methylbutanoyl-CoA + Ferredoxin (reduced form 4:2) in the cytosol. 3-methyl-2-oxopentanoate dehydrogenase (ferredoxin), no gene assigned.
- D Arabinose <-> D-Ribulose in the cytosol. L-fucose isomerase (EC 5.3.1.3), encoded by WP_007185760.1.
- L-Arabinose <-> L-Ribulose in the cytosol. L-arabinose isomerase (EC 5.3.1.4), no gene assigned.
- ATP + L-Ribulose -> ADP + H+ + L-Ribulose 5-phosphate in the cytosol. L-ribulokinase (L-ribulose) (EC 2.7.1.16), no gene assigned.
- L-Ribulose 5-phosphate <-> D-Xylulose 5-phosphate in the cytosol. L-ribulose-phosphate 4-epimerase (EC 5.1.3.4), encoded by WP_007185382.1.
- H2O + 6pgg c -> D-Glucose 6-phosphate + D-Glucose in the cytosol. 6-phospho-beta-glucosidase, encoded by WP_007186734.1.
- D-Glucose 1-phosphate <-> D-Glucose 6-phosphate in the cytosol. Phosphoglucomutase (EC 5.4.2.5), encoded by WP_007186555.1 or WP_007187501.1.
- D-Glucose 6-phosphate + UDPglucose -> H+ + Alpha,alpha'-Trehalose 6-phosphate + UDP in the cytosol. Alpha,alpha-trehalose-phosphate synthase (UDP-forming) (EC 2.4.1.15), encoded by WP_007186480.1.
- H2O + Alpha,alpha'-Trehalose 6-phosphate -> D-Glucose 6-phosphate + D-Glucose in the cytosol. Trehalose-6-phosphate hydrolase (EC 3.2.1.93), encoded by WP_007185114.1.
- H2O + Alpha,alpha'-Trehalose 6-phosphate -> Phosphate + Trehalose in the cytosol. Trehalose-phosphatase (EC 3.1.3.12), encoded by WP_007186480.1 or WP_083844623.1.
- H2O + Cyclic diguanosine monophosphate -> H+ + 5-Phosphoguanylyl(3->5)guanosine in the cytosol. 3,5-cyclic-nucleotide phosphodiesterase, encoded by WP_007183188.1 or WP_007184053.1 or WP_007184812.1 or WP_007184873.1 or WP_007185171.1 or WP_007186276.1 or WP_007187520.1.
- Formyl-CoA + Oxalate <-> Formate + Oxalyl-CoA in the cytosol. Formyl-CoA Transferase (EC 2.8.3.16), encoded by WP_007183892.1.
- ATP + D-Fructose 1-phosphate -> ADP + D-Fructose 1,6-bisphosphate + H+ in the cytosol. Fructose-1-phosphate kinase (EC 2.7.1.56), encoded by WP_007186437.1.
- Galactitol 1-phosphate + Nicotinamide adenine dinucleotide <-> H+ + Nicotinamide adenine dinucleotide - reduced + D-Tagatose 6-phosphate in the cytosol. Galactitol-1-phosphate dehydrogenase (EC 1.1.1.251, 1.1.1.), no gene assigned.
- ATP + D-Tagatose 6-phosphate -> ADP + H+ + D-Tagatose 1,6-biphosphate in the cytosol. Phosphofructokinase (EC 2.7.1.56), encoded by WP_007186437.1 or WP_007186490.1.
- ATP + D-Fructose -> ADP + D-Fructose 6-phosphate + H+ in the cytosol. Hexokinase (D-fructose:ATP) (EC 2.7.1.4), encoded by WP_007183614.1 or WP_007185228.1.
- D-Mannose 6-phosphate <-> D-Fructose 6-phosphate in the cytosol. Mannose-6-phosphate isomerase (EC 5.3.1.8), encoded by WP_007185950.1.
- H+ + Hydroxypyruvate + Nicotinamide adenine dinucleotide - reduced -> (R)-Glycerate + Nicotinamide adenine dinucleotide in the cytosol. Hydroxypyruvate reductase (NADH) (EC 1.1.1.81), encoded by WP_007183623.1 or WP_007186179.1.
- H+ + Hydroxypyruvate + Nicotinamide adenine dinucleotide phosphate - reduced -> (R)-Glycerate + Nicotinamide adenine dinucleotide phosphate in the cytosol. Hydroxypyruvate reductase (NADPH) (EC 1.1.1.81), encoded by WP_007186179.1.
- H2O + Lactose -> D-Galactose + D-Glucose in the cytosol. B-galactosidase (EC 3.2.1.23), encoded by WP_083844692.1.
- ATP + D-Galactose <-> ADP + Alpha-D-Galactose 1-phosphate + H+ in the cytosol. Galactokinase (EC 2.7.1.6), no gene assigned.
- H2O + Lactose -> D-Galactose + D-Glucose in the periplasm. B-galactosidase (EC 3.2.1.23), encoded by WP_083844692.1.
- H2O + L-Lactaldehyde + Nicotinamide adenine dinucleotide -> 2 H+ + L-Lactate + Nicotinamide adenine dinucleotide - reduced in the cytosol. Lactaldehyde dehydrogenase (EC 1.2.1.22), encoded by WP_007183907.1 or WP_007184417.1 or WP_007184511.1 or WP_007184695.1 or WP_007184810.1 or WP_007186390.1.
- H+ + L-Lactaldehyde + Nicotinamide adenine dinucleotide - reduced <-> (S)-Propane-1,2-diol + Nicotinamide adenine dinucleotide in the cytosol. Lacaldehyde reductase (S-propane-1,2-diol forming) (EC 1.1.1.77), no gene assigned.
- D-Malate + Nicotinamide adenine dinucleotide -> CO2 + Nicotinamide adenine dinucleotide - reduced + Pyruvate in the cytosol. Malate decarboxylating oxidoreductase (decarboxylating) (EC 1.1.1.83), encoded by WP_007183632.1.
- 2-Phosphoglycolate + H2O -> Glycolate + Phosphate in the cytosol. Phosphoglycolate phosphatase (EC 3.1.3.18), encoded by WP_007186100.1 or WP_007186397.1 or WP_007186555.1 or WP_083844617.1.
- Glycolate + Ubiquinone-8 -> Glyoxylate + Ubiquinol-8 in the cytosol. Glycolate oxidase, encoded by (WP_007184339.1 and WP_007184340.1) or (WP_007184339.1 and WP_007184340.1 and WP_007184341.1).
- Glycolate + Menaquinone 8 -> Glyoxylate + Menaquinol 8 in the cytosol. Glycolate oxidase, encoded by (WP_007184339.1 and WP_007184340.1) or (WP_007184339.1 and WP_007184340.1 and WP_007184341.1).
- 2-Demethylmenaquinone 8 + Glycolate -> 2-Demethylmenaquinol 8 + Glyoxylate in the cytosol. Glycolate oxidase, encoded by (WP_007184339.1 and WP_007184340.1) or (WP_007184339.1 and WP_007184340.1 and WP_007184341.1).
- D-Mannose 1-phosphate <-> D-Mannose 6-phosphate in the cytosol. Phosphomannomutase (EC 5.4.2.8), encoded by WP_007187501.1.
- Alpha-D-Ribose 1-phosphate <-> Alpha-D-Ribose 5-phosphate in the cytosol. Phosphopentomutase (EC 5.4.2, 5.4.2.2, 5.4.2.7), encoded by WP_007186563.1 or WP_007187501.1.
- H+ + Nicotinamide adenine dinucleotide - reduced + O2 + Phenylpropanoate -> Cis-3-(3-carboxyethyl)-3,5-cyclohexadiene-1,2-diol + Nicotinamide adenine dinucleotide in the cytosol. Phenylpropanoate Dioxygenase (EC 1.14.12.19), encoded by WP_007184422.1 and WP_007184423.1 and WP_040453672.1 and WP_040454249.1.
- Cis-3-(3-carboxyethyl)-3,5-cyclohexadiene-1,2-diol + Nicotinamide adenine dinucleotide -> 3-(2,3-Dihydroxyphenyl)propanoate + H+ + Nicotinamide adenine dinucleotide - reduced in the cytosol. 2,3-dihydroxyphenylpropionate dehydrogenase (EC 1.3.1.87), encoded by WP_007184421.1.
- 2-Oxoglutarate + O2 + Taurine -> Aminoacetaldehyde + CO2 + H+ + Sulfite + Succinate in the cytosol. Taurine dioxygenase (EC 1.14.11.17), encoded by WP_007184553.1.
- UDPglucose <-> UDPgalactose in the cytosol. UDPglucose 4-epimerase (EC 5.1.3.2), encoded by WP_007183874.1 or WP_007184177.1 or WP_007185563.1 or WP_040452952.1.

Genes: WP_007186179.1, WP_007183563.1, WP_007184065.1, WP_007183682.1, WP_007183649.1, WP_040453024.1, WP_040454119.1, WP_007185456.1, WP_007183771.1, WP_007187284.1, WP_007186390.1, WP_007183907.1, WP_007183967.1, WP_007183913.1, WP_007184417.1, WP_007184695.1, WP_007184735.1, WP_007184810.1, WP_007186291.1, WP_007187160.1, WP_007184352.1, WP_007185760.1, WP_007186734.1, WP_007183188.1, WP_007184053.1, WP_007184812.1, WP_007184873.1, WP_007185171.1, WP_007186276.1, WP_007187520.1, WP_007185002.1, WP_007184421.1, WP_007183892.1, WP_007186437.1, WP_007184670.1, WP_007184339.1, WP_007184340.1, WP_007184341.1, WP_007184531.1, WP_007185338.1, WP_007183614.1, WP_007185228.1, WP_040455263.1, WP_007183561.1, WP_007184062.1, WP_007187236.1, WP_007183623.1, WP_083844692.1, WP_007184511.1, WP_007183632.1, WP_007185950.1, WP_007183152.1, WP_007183153.1, WP_007183154.1, WP_007187419.1, WP_007187420.1, WP_007183711.1, WP_007183388.1, WP_007183387.1, WP_007185113.1, WP_007183564.1, WP_007184701.1, WP_007184696.1, WP_007184700.1, WP_007183869.1, WP_050997603.1, WP_007186490.1, WP_007186100.1, WP_007186397.1, WP_007186555.1, WP_083844617.1, WP_007187501.1, WP_007184836.1, WP_007185752.1, WP_007186563.1, WP_007184422.1, WP_007184423.1, WP_040453672.1, WP_040454249.1, WP_007185382.1, WP_007184553.1, WP_007185114.1, WP_007186480.1, WP_083844623.1, WP_007185304.1, WP_007183874.1, WP_007184177.1, WP_007185563.1, WP_040452952.1